One subsystem of AGORA2 Acinetobacter pittii AP 882, a genome-scale metabolic model of Acinetobacter pittii AP 882, version 2.01: 295 reactions (part 2 of 2).

145. Glycylproline diffusion extracellular to periplasm
   Glycylproline [extracellular space] ⇌ Glycylproline [periplasm]

146. Glycyl-L-proline transport via ABC system, periplasmatic
   ATP [cytosol] + Glycylproline [periplasm] + H2O [cytosol] → ADP [cytosol] + Glycylproline [cytosol] + H+ [cytosol] + phosphate [cytosol]

147. Glycyl-L-tyrosine diffusion extracellular to periplasm
   Glycyl-L-tyrosine [extracellular space] ⇌ Glycyl-L-tyrosine [periplasm]

148. Glycyl-L-tyrosine transport via ABC system, periplasmatic
   ATP [cytosol] + Glycyl-L-tyrosine [periplasm] + H2O [cytosol] → ADP [cytosol] + Glycyl-L-tyrosine [cytosol] + H+ [cytosol] + phosphate [cytosol]

149. Glycine diffusion extracellular to periplasm
   Glycine [extracellular space] ⇌ Glycine [periplasm]

150. Glycine Reversible Transport via Proton Symport, periplasmatic
   Glycine [periplasm] + H+ [periplasm] ⇌ Glycine [cytosol] + H+ [cytosol]

151. Water diffusion extracellular to periplasm
   H2O [extracellular space] ⇌ H2O [periplasm]

152. H2O Transport via Diffusion, periplasmatic
   H2O [periplasm] ⇌ H2O [cytosol]

153. Malonate diffusion extracellular to periplasm
   Malonate [extracellular space] ⇌ Malonate [periplasm]

154. Transport of malonate [extraorganism-cytosol](secondary symport), periplasmatic
   Malonate [periplasm] + Sodium [periplasm] ⇌ Malonate [cytosol] + Sodium [cytosol]

155. Hexadecanoate (n-C16:0) diffusion extracellular to periplasm
   Hexadecanoate (n-C16:0) [extracellular space] ⇌ Hexadecanoate (n-C16:0) [periplasm]

156. Hexadecanoate transport via proton symport, periplasmatic
   H+ [periplasm] + Hexadecanoate (n-C16:0) [periplasm] → H+ [cytosol] + Hexadecanoate (n-C16:0) [cytosol]

157. hexanesulfonate diffusion extracellular to periplasm
   hexanesulfonate [extracellular space] ⇌ hexanesulfonate [periplasm]

158. hexanesulfonate transport via ABC system, periplasmatic
   ATP [cytosol] + H2O [cytosol] + hexanesulfonate [periplasm] → ADP [cytosol] + H+ [cytosol] + hexanesulfonate [cytosol] + phosphate [cytosol]

159. Mercury (Hg+2) ABC transporter, periplasmatic
   ATP [cytosol] + H2O [cytosol] + Hg2+ [cytosol] → ADP [cytosol] + H+ [cytosol] + Hg2+ [periplasm] + phosphate [cytosol]

160. Hg2+ diffusion extracellular to periplasm
   Hg2+ [extracellular space] ⇌ Hg2+ [periplasm]

161. L-histidine diffusion extracellular to periplasm
   L-histidine [extracellular space] ⇌ L-histidine [periplasm]

162. L-histidine transport via ABC system, periplasmatic, EC 3.6.3.21
   ATP [cytosol] + H2O [cytosol] + L-histidine [periplasm] → ADP [cytosol] + H+ [cytosol] + L-histidine [cytosol] + phosphate [cytosol]

163. L-histidine reversible transport via proton symport, periplasmatic
   H+ [periplasm] + L-histidine [periplasm] ⇌ H+ [cytosol] + L-histidine [cytosol]

164. Hypoxanthine diffusion extracellular to periplasm
   Hypoxanthine [extracellular space] ⇌ Hypoxanthine [periplasm]

165. Hypoxanthine Transport, periplasmatic
   Hypoxanthine [periplasm] ⇌ Hypoxanthine [cytosol]

166. proton diffusion extracellular to periplasm
   H+ [extracellular space] ⇌ H+ [periplasm]

167. L-isoleucine diffusion extracellular to periplasm
   L-isoleucine [extracellular space] ⇌ L-isoleucine [periplasm]

168. L-isoleucine reversible transport via proton symport, periplasmatic
   H+ [periplasm] + L-isoleucine [periplasm] ⇌ H+ [cytosol] + L-isoleucine [cytosol]

169. Isethionic acid diffusion extracellular to periplasm
   Isethionic acid [extracellular space] ⇌ Isethionic acid [periplasm]

170. isethionate transport via ABC system, periplasmatic
   ATP [cytosol] + H2O [cytosol] + Isethionic acid [periplasm] → ADP [cytosol] + H+ [cytosol] + Isethionic acid [cytosol] + phosphate [cytosol]

171. D-lactate diffusion extracellular to periplasm
   D-lactate [extracellular space] ⇌ D-lactate [periplasm]

172. D-Lactate Transport via Proton Symport, periplasmatic
   H+ [periplasm] + D-lactate [periplasm] ⇌ H+ [cytosol] + D-lactate [cytosol]

173. L-lactate diffusion extracellular to periplasm
   L-lactate [extracellular space] ⇌ L-lactate [periplasm]

174. L-Lactate Reversible Transport via Proton Symport, periplasmatic
   H+ [periplasm] + L-lactate [periplasm] ⇌ H+ [cytosol] + L-lactate [cytosol]

175. L-cysteate(1-) diffusion extracellular to periplasm
   L-cysteate(1-) [extracellular space] ⇌ L-cysteate(1-) [periplasm]

176. L-cysteate transport via ABC system, periplasmatic
   L-cysteate(1-) [periplasm] + ATP [cytosol] + H2O [cytosol] → L-cysteate(1-) [cytosol] + ADP [cytosol] + H+ [cytosol] + phosphate [cytosol]

177. L-leucine diffusion extracellular to periplasm
   L-leucine [extracellular space] ⇌ L-leucine [periplasm]

178. L-leucine reversible transport via proton symport, periplasmatic
   H+ [periplasm] + L-leucine [periplasm] ⇌ H+ [cytosol] + L-leucine [cytosol]

179. L-lysine diffusion extracellular to periplasm
   L-lysine [extracellular space] ⇌ L-lysine [periplasm]

180. L-lysine transport via ABC system, periplasmatic, EC 3.6.3.21
   ATP [cytosol] + H2O [cytosol] + L-lysine [periplasm] → ADP [cytosol] + H+ [cytosol] + L-lysine [cytosol] + phosphate [cytosol]

181. L-lysine reversible transport via proton symport, periplasmatic
   H+ [periplasm] + L-lysine [periplasm] ⇌ H+ [cytosol] + L-lysine [cytosol]

182. L-lysine transport out via proton antiport (cytoplasm to extracellular), periplasmatic
   H+ [periplasm] + L-lysine [cytosol] → H+ [cytosol] + L-lysine [periplasm]

183. Maltohexaose diffusion extracellular to periplasm
   Maltohexaose [extracellular space] ⇌ Maltohexaose [periplasm]

184. maltohexaose transport via ABC system, periplasmatic
   ATP [cytosol] + H2O [cytosol] + Maltohexaose [periplasm] → ADP [cytosol] + H+ [cytosol] + Maltohexaose [cytosol] + phosphate [cytosol]

185. maltotriose diffusion extracellular to periplasm
   maltotriose [extracellular space] ⇌ maltotriose [periplasm]

186. Maltotriose transport via ABC system, periplasmatic, EC 3.6.3
   ATP [cytosol] + H2O [cytosol] + maltotriose [periplasm] → ADP [cytosol] + H+ [cytosol] + maltotriose [cytosol] + phosphate [cytosol]

187. Maltose diffusion extracellular to periplasm
   Maltose [extracellular space] ⇌ Maltose [periplasm]

188. maltose transport via ABC system, periplasmatic, EC 3.6.3.19
   ATP [cytosol] + H2O [cytosol] + Maltose [periplasm] → ADP [cytosol] + H+ [cytosol] + Maltose [cytosol] + phosphate [cytosol]

189. maltose transport via PEP:Pyr PTS, periplasmatic
   Maltose [periplasm] + Phosphoenolpyruvate [cytosol] → Maltose 6-phosphate [cytosol] + Pyruvate [cytosol]

190. (S)-malate(2-) diffusion extracellular to periplasm
   L-malate [extracellular space] ⇌ L-malate [periplasm]

191. Malate transport via proton symport (2 H), periplasmatic
   2 H+ [periplasm] + L-malate [periplasm] → 2 H+ [cytosol] + L-malate [cytosol]

192. L-malate reversible transport via proton symport, periplasmatic
   H+ [periplasm] + L-malate [periplasm] ⇌ H+ [cytosol] + L-malate [cytosol]

193. D-Mannose diffusion extracellular to periplasm
   D-Mannose [extracellular space] ⇌ D-Mannose [periplasm]

194. D-mannose transport via PEP:Pyr PTS, periplasmatic
   D-Mannose [periplasm] + Phosphoenolpyruvate [cytosol] → D-Mannose 6-phosphate [cytosol] + Pyruvate [cytosol]

195. L-methionyl-L-alanine diffusion extracellular to periplasm
   L-methionyl-L-alanine [extracellular space] ⇌ L-methionyl-L-alanine [periplasm]

196. L-methionyl-L-alanine transport via ABC system, periplasmatic
   ATP [cytosol] + H2O [cytosol] + L-methionyl-L-alanine [periplasm] → ADP [cytosol] + H+ [cytosol] + L-methionyl-L-alanine [cytosol] + phosphate [cytosol]

197. L-methionine-R-sulfoxide diffusion extracellular to periplasm
   L-methionine-R-sulfoxide [extracellular space] ⇌ L-methionine-R-sulfoxide [periplasm]

198. L-methionine R-oxide transport via ABC system, periplasmatic
   ATP [cytosol] + H2O [cytosol] + L-methionine-R-sulfoxide [periplasm] → ADP [cytosol] + H+ [cytosol] + L-methionine-R-sulfoxide [cytosol] + phosphate [cytosol]

199. L-Methionine Sulfoxide diffusion extracellular to periplasm
   L-Methionine Sulfoxide [extracellular space] ⇌ L-Methionine Sulfoxide [periplasm]

200. L-methionine S-oxide transport via ABC system, periplasmatic
   ATP [cytosol] + H2O [cytosol] + L-Methionine Sulfoxide [periplasm] → ADP [cytosol] + H+ [cytosol] + L-Methionine Sulfoxide [cytosol] + phosphate [cytosol]

201. D-Methionine diffusion extracellular to periplasm
   D-Methionine [extracellular space] ⇌ D-Methionine [periplasm]

202. D-methionine transport via ABC system, periplasmatic
   ATP [cytosol] + H2O [cytosol] + D-Methionine [periplasm] → ADP [cytosol] + H+ [cytosol] + D-Methionine [cytosol] + phosphate [cytosol]

203. L-methionine diffusion extracellular to periplasm
   L-methionine [extracellular space] ⇌ L-methionine [periplasm]

204. L-methionine transport via ABC system, periplasmatic
   ATP [cytosol] + H2O [cytosol] + L-methionine [periplasm] → ADP [cytosol] + H+ [cytosol] + L-methionine [cytosol] + phosphate [cytosol]

205. magnesium diffusion extracellular to periplasm
   magnesium [extracellular space] ⇌ magnesium [periplasm]

206. magnesium transport via ABC system, periplasmatic
   ATP [cytosol] + H2O [cytosol] + magnesium [periplasm] → ADP [cytosol] + H+ [cytosol] + magnesium [cytosol] + phosphate [cytosol]

207. magnesium transport in/out via permease (no H+), periplasmatic
   magnesium [cytosol] ⇌ magnesium [periplasm]

208. Mn2+ diffusion extracellular to periplasm
   Mn2+ [extracellular space] ⇌ Mn2+ [periplasm]

209. manganese transport in via proton symport, periplasmatic
   H+ [periplasm] + Mn2+ [periplasm] → H+ [cytosol] + Mn2+ [cytosol]

210. D-Mannitol diffusion extracellular to periplasm
   D-Mannitol [extracellular space] ⇌ D-Mannitol [periplasm]

211. mannitol transport via PEP:Pyr PTS, periplasmatic
   D-Mannitol [periplasm] + Phosphoenolpyruvate [cytosol] → D-Mannitol 1-phosphate [cytosol] + Pyruvate [cytosol]

212. 3-(n-Morpholino)Propanesulfonic Acid diffusion extracellular to periplasm
   3-(n-Morpholino)Propanesulfonic Acid [extracellular space] ⇌ 3-(n-Morpholino)Propanesulfonic Acid [periplasm]

213. MOPS transport via ABC system, periplasmatic
   ATP [cytosol] + H2O [cytosol] + 3-(n-Morpholino)Propanesulfonic Acid [periplasm] → ADP [cytosol] + H+ [cytosol] + 3-(n-Morpholino)Propanesulfonic Acid [cytosol] + phosphate [cytosol]

214. Menaquinone 7 diffusion extracellular to periplasm
   Menaquinone 7 [extracellular space] ⇌ Menaquinone 7 [periplasm]

215. Menaquinone secretion (menaquinone 7), periplasmatic
   Menaquinone 7 [periplasm] → Menaquinone 7 [cytosol]

216. methanesulfonate diffusion extracellular to periplasm
   methanesulfonate [extracellular space] ⇌ methanesulfonate [periplasm]

217. methanesulfonate transport via ABC system (periplasm), periplasmatic
   ATP [cytosol] + H2O [cytosol] + methanesulfonate [periplasm] → ADP [cytosol] + H+ [cytosol] + methanesulfonate [cytosol] + phosphate [cytosol]

218. Sodium diffusion extracellular to periplasm
   Sodium [extracellular space] ⇌ Sodium [periplasm]

219. Transport of Ammonium ion, periplasmatic
   Ammonium [periplasm] ⇌ Ammonium [cytosol]

220. Ammonium diffusion extracellular to periplasm
   Ammonium [extracellular space] ⇌ Ammonium [periplasm]

221. Nitrite diffusion extracellular to periplasm
   Nitrite [extracellular space] ⇌ Nitrite [periplasm]

222. nitrite transport in via proton symport, reversible, periplasmatic
   H+ [periplasm] + Nitrite [periplasm] ⇌ H+ [cytosol] + Nitrite [cytosol]

223. Nitrate diffusion extracellular to periplasm
   Nitrate [extracellular space] ⇌ Nitrate [periplasm]

224. nitrate transport via ABC system, periplasmatic, EC 3.6.3.26
   ATP [cytosol] + H2O [cytosol] + Nitrate [periplasm] → ADP [cytosol] + H+ [cytosol] + Nitrate [cytosol] + phosphate [cytosol]

225. nitrate transport in via proton symport, periplasmatic
   H+ [periplasm] + Nitrate [periplasm] → H+ [cytosol] + Nitrate [cytosol]

226. O2 transport in via diffusion, periplasmatic
   O2 [periplasm] → O2 [cytosol]

227. O2 diffusion extracellular to periplasm
   O2 [extracellular space] ⇌ O2 [periplasm]

228. octadecanoate (n-C18:0) diffusion extracellular to periplasm
   octadecanoate (n-C18:0) [extracellular space] ⇌ octadecanoate (n-C18:0) [periplasm]

229. Octadecanoate transport via proton symport, periplasmatic
   H+ [periplasm] + octadecanoate (n-C18:0) [periplasm] → H+ [cytosol] + octadecanoate (n-C18:0) [cytosol]

230. Oxalate secretion by diffusion, periplasmatic
   oxalate(2-) [cytosol] → oxalate(2-) [periplasm]

231. oxalate(2-) diffusion extracellular to periplasm
   oxalate(2-) [extracellular space] ⇌ oxalate(2-) [periplasm]

232. phenylacetate diffusion extracellular to periplasm
   phenylacetate [extracellular space] ⇌ phenylacetate [periplasm]

233. phenylacetate transport in via proton symporter, periplasmatic
   H+ [periplasm] + phenylacetate [periplasm] ⇌ H+ [cytosol] + phenylacetate [cytosol]

234. Lead diffusion extracellular to periplasm
   Lead [extracellular space] ⇌ Lead [periplasm]

235. Lead (Pb+2) ABC transporter, periplasmatic
   ATP [cytosol] + H2O [cytosol] + Lead [cytosol] → ADP [cytosol] + H+ [cytosol] + Lead [periplasm] + phosphate [cytosol]

236. Protoheme diffusion extracellular to periplasm
   Protoheme [extracellular space] ⇌ Protoheme [periplasm]

237. Heme transport via ABC system, periplasmatic
   ATP [cytosol] + H2O [cytosol] + Protoheme [periplasm] → ADP [cytosol] + H+ [cytosol] + Protoheme [cytosol] + phosphate [cytosol]

238. L-phenylalanine diffusion extracellular to periplasm
   L-phenylalanine [extracellular space] ⇌ L-phenylalanine [periplasm]

239. L-phenylalanine reversible transport via proton symport, periplasmatic
   H+ [periplasm] + L-phenylalanine [periplasm] ⇌ H+ [cytosol] + L-phenylalanine [cytosol]

240. keto-phenylpyruvate diffusion extracellular to periplasm
   keto-phenylpyruvate [extracellular space] ⇌ keto-phenylpyruvate [periplasm]

241. Phenylpyruvate transport in via proton symport reversible, periplasmatic
   H+ [periplasm] + keto-phenylpyruvate [periplasm] ⇌ H+ [cytosol] + keto-phenylpyruvate [cytosol]

242. phosphate transport via ABC system, periplasmatic
   ATP [cytosol] + H2O [cytosol] + phosphate [periplasm] → ADP [cytosol] + H+ [cytosol] + 2 phosphate [cytosol]

243. PIt6b irreversible, periplasmatic
   H+ [periplasm] + phosphate [periplasm] → H+ [cytosol] + phosphate [cytosol]

244. PIt7ir, periplasmatic
   3 Sodium [periplasm] + phosphate [periplasm] → 3 Sodium [cytosol] + phosphate [cytosol]

245. hydrogenphosphate diffusion extracellular to periplasm
   phosphate [extracellular space] ⇌ phosphate [periplasm]

246. Diphosphate export via proton symport, periplasmatic
   H+ [cytosol] + Diphosphate [cytosol] → H+ [periplasm] + Diphosphate [periplasm]

247. Diphosphate diffusion extracellular to periplasm
   Diphosphate [extracellular space] ⇌ Diphosphate [periplasm]

248. L-proline diffusion extracellular to periplasm
   L-proline [extracellular space] ⇌ L-proline [periplasm]

249. Transport of Proline via Pat4, periplasmatic
   L-proline [periplasm] ⇌ L-proline [cytosol]

250. L-proline transport via ABC system, periplasmatic
   ATP [cytosol] + H2O [cytosol] + L-proline [periplasm] → ADP [cytosol] + H+ [cytosol] + phosphate [cytosol] + L-proline [cytosol]

251. L proline transport in via proton symport, periplasmatic
   H+ [periplasm] + L-proline [periplasm] → H+ [cytosol] + L-proline [cytosol]

252. Na+/Proline-L Symporter, periplasmatic
   Sodium [periplasm] + L-proline [periplasm] → Sodium [cytosol] + L-proline [cytosol]

253. Putrescine diffusion extracellular to periplasm
   Putrescine [extracellular space] ⇌ Putrescine [periplasm]

254. putrescine transport in via proton symport, periplasmatic
   H+ [periplasm] + Putrescine [periplasm] ⇌ H+ [cytosol] + Putrescine [cytosol]

255. Salicin diffusion extracellular to periplasm
   Salicin [extracellular space] ⇌ Salicin [periplasm]

256. salicin transport via PEP:Pyr PTS, periplasmatic
   Phosphoenolpyruvate [cytosol] + Salicin [periplasm] → Pyruvate [cytosol] + Salicin 6-phosphate [cytosol]

257. D-glucitol diffusion extracellular to periplasm
   D-glucitol [extracellular space] ⇌ D-glucitol [periplasm]

258. D sorbitol transport via PEPPyr PTS, periplasmatic
   Phosphoenolpyruvate [cytosol] + D-glucitol [periplasm] → Pyruvate [cytosol] + D-Sorbitol 6-phosphate [cytosol]

259. D-serine diffusion extracellular to periplasm
   D-serine [extracellular space] ⇌ D-serine [periplasm]

260. d_Serine transport via proton symport, periplasmatic
   H+ [periplasm] + D-serine [periplasm] ⇌ H+ [cytosol] + D-serine [cytosol]

261. L-serine diffusion extracellular to periplasm
   L-serine [extracellular space] ⇌ L-serine [periplasm]

262. L-serine reversible transport via proton symport, periplasmatic
   H+ [periplasm] + L-serine [periplasm] ⇌ H+ [cytosol] + L-serine [cytosol]

263. sulfate diffusion extracellular to periplasm
   sulfate [extracellular space] ⇌ sulfate [periplasm]

264. sulfate transport in via proton symport, periplasmatic
   H+ [periplasm] + sulfate [periplasm] ⇌ H+ [cytosol] + sulfate [cytosol]

265. sulfate transport via ABC system, periplasmatic, EC 3.6.3.25
   ATP [cytosol] + H2O [cytosol] + sulfate [periplasm] → ADP [cytosol] + H+ [cytosol] + phosphate [cytosol] + sulfate [cytosol]

266. Spermidine diffusion extracellular to periplasm
   Spermidine [extracellular space] ⇌ Spermidine [periplasm]

267. spermidine transport via ABC system, periplasmatic, EC 3.6.3.31
   ATP [cytosol] + H2O [cytosol] + Spermidine [periplasm] → ADP [cytosol] + H+ [cytosol] + phosphate [cytosol] + Spermidine [cytosol]

268. Succinate diffusion extracellular to periplasm
   Succinate [extracellular space] ⇌ Succinate [periplasm]

269. succinate transport via proton symport (2 H), periplasmatic
   2 H+ [periplasm] + Succinate [periplasm] → 2 H+ [cytosol] + Succinate [cytosol]

270. succinate transport via proton symport, periplasmatic
   H+ [periplasm] + Succinate [periplasm] ⇌ H+ [cytosol] + Succinate [cytosol]

271. Sucrose diffusion extracellular to periplasm
   Sucrose [extracellular space] ⇌ Sucrose [periplasm]

272. sucrose transport via PEP:Pyr PTS, periplasmatic
   Phosphoenolpyruvate [cytosol] + Sucrose [periplasm] → Pyruvate [cytosol] + Sucrose 6-phosphate [cytosol]

273. sulfoacetate diffusion extracellular to periplasm
   sulfoacetate [extracellular space] ⇌ sulfoacetate [periplasm]

274. sulfoacetate transport via ABC system, periplasmatic
   ATP [cytosol] + H2O [cytosol] + sulfoacetate [periplasm] → ADP [cytosol] + H+ [cytosol] + phosphate [cytosol] + sulfoacetate [cytosol]

275. Taurine diffusion extracellular to periplasm
   Taurine [extracellular space] ⇌ Taurine [periplasm]

276. taurine transport via ABC system, periplasmatic, EC 3.6.3.36
   ATP [cytosol] + H2O [cytosol] + Taurine [periplasm] → ADP [cytosol] + H+ [cytosol] + phosphate [cytosol] + Taurine [cytosol]

277. Thiamin diffusion extracellular to periplasm
   Thiamin [extracellular space] ⇌ Thiamin [periplasm]

278. Thiamine Transport in via Proton Antiport, periplasmatic
   H+ [cytosol] + Thiamin [periplasm] ⇌ H+ [periplasm] + Thiamin [cytosol]

279. Trehalose diffusion extracellular to periplasm
   Trehalose [extracellular space] ⇌ Trehalose [periplasm]

280. trehalose transport via PEP:Pyr PTS, periplasmatic, EC 2.7.1.69
   Phosphoenolpyruvate [cytosol] + Trehalose [periplasm] → Pyruvate [cytosol] + alpha,alpha-Trehalose 6-phosphate [cytosol]

281. L-tryptophan diffusion extracellular to periplasm
   L-tryptophan [extracellular space] ⇌ L-tryptophan [periplasm]

282. L-tryptophan reversible transport via proton symport, periplasmatic
   H+ [periplasm] + L-tryptophan [periplasm] ⇌ H+ [cytosol] + L-tryptophan [cytosol]

283. thiosulfate(2-) diffusion extracellular to periplasm
   thiosulfate(2-) [extracellular space] ⇌ thiosulfate(2-) [periplasm]

284. thiosulfate transport via ABC system, periplasmatic, EC 3.6.3.25
   ATP [cytosol] + H2O [cytosol] + thiosulfate(2-) [periplasm] → ADP [cytosol] + H+ [cytosol] + phosphate [cytosol] + thiosulfate(2-) [cytosol]

285. tetradecanoate (n-C14:0) diffusion extracellular to periplasm
   tetradecanoate (n-C14:0) [extracellular space] ⇌ tetradecanoate (n-C14:0) [periplasm]

286. Tetradecanoate transport via proton symport, periplasmatic
   H+ [periplasm] + tetradecanoate (n-C14:0) [periplasm] → H+ [cytosol] + tetradecanoate (n-C14:0) [cytosol]

287. L-tyrosine diffusion extracellular to periplasm
   L-tyrosine [extracellular space] ⇌ L-tyrosine [periplasm]

288. L-tyrosine reversible transport via proton symport, periplasmatic
   H+ [periplasm] + L-tyrosine [periplasm] ⇌ H+ [cytosol] + L-tyrosine [cytosol]

289. uracil diffusion extracellular to periplasm
   uracil [extracellular space] ⇌ uracil [periplasm]

290. uracil transport in via proton symport, periplasmatic
   H+ [periplasm] + uracil [periplasm] → H+ [cytosol] + uracil [cytosol]

291. Urea diffusion extracellular to periplasm
   Urea [extracellular space] ⇌ Urea [periplasm]

292. L-valine diffusion extracellular to periplasm
   L-valine [extracellular space] ⇌ L-valine [periplasm]

293. L-valine reversible transport via proton symport, periplasmatic
   H+ [periplasm] + L-valine [periplasm] ⇌ H+ [cytosol] + L-valine [cytosol]

294. Xanthine diffusion extracellular to periplasm
   Xanthine [extracellular space] ⇌ Xanthine [periplasm]

295. xanthine transport in via proton symport, periplasmatic
   H+ [periplasm] + Xanthine [periplasm] → H+ [cytosol] + Xanthine [cytosol]

Subsystem: Transport, periplasmatic